Clade-specific metabolism > Brassicaceae > glucosinolate biosynthesis > secondary modifications > benzoyl-CoA ligase (BZO1)
Oryza sativa Kitaake, MapMan bin assignment (PLAZA 5.0)

Identifier: 30.1.1.10.5
Parent bin: Clade-specific metabolism > Brassicaceae > glucosinolate biosynthesis > secondary modifications

Genes assigned to this bin (2):
- OsKitaake03g025600
- OsKitaake09g194000
